One subsystem of AGORA2 Yersinia bercovieri ATCC 43970, a genome-scale metabolic model of Yersinia bercovieri ATCC 43970, version 2.01: 19 reactions and 11 genes.

- L-alanine + proton + Pimeloyl-CoA <=> 8-Amino-7-oxononanoate + Carbon dioxide + Coenzyme A in the cytosol. 8-amino-7-oxononanoate synthase (EC 2.3.1.47), no gene assigned.
- 8-Amino-7-oxononanoate + S-Adenosyl-L-methionine <=> S-Adenosyl-4-methylthio-2-oxobutanoate + 7,8-Diaminononanoate in the cytosol. adenosylmethionine-8-amino-7-oxononanoate transaminase (EC 2.6.1.62), encoded by 349968.5.2791.peg.
- ATP + Carbon dioxide + 7,8-Diaminononanoate => ADP + Dethiobiotin + 3 proton + hydrogenphosphate in the cytosol. dethiobiotin synthase (EC 6.3.3.3), encoded by 349968.5.2795.peg or 349968.5.3635.peg.
- S-Adenosyl-L-methionine + Dethiobiotin + Sulfur => Biotin + 5-Deoxyadenosine + proton + L-methionine in the cytosol. Biotin synthase (EC 2.8.1.6), encoded by 349968.5.2792.peg.
- L-alanine + proton + Pimeloyl-ACP <=> 8-Amino-7-oxononanoate + acyl carrier protein + Carbon dioxide in the cytosol. 8-amino-7-oxononanoate synthase (pimeloyl-ACP) (EC 2.3.1.47), encoded by 349968.3.peg.2552.
- d-biotin d-sulfoxide + proton + Nicotinamide adenine dinucleotide - reduced => Biotin + Water + Nicotinamide adenine dinucleotide in the cytosol. Biotin sulfoxide reductase (EC 1.-.-.-), encoded by g.1013.peg.3229.
- d-biotin d-sulfoxide + proton + Nicotinamide adenine dinucleotide phosphate - reduced => Biotin + Water + Nicotinamide adenine dinucleotide phosphate in the cytosol. Biotin sulfoxide reductase (EC 1.-.-.-), encoded by g.1013.peg.3229.
- Holocarboxylase (biotin covalent bound to Lys residue of apoC) + ATP + Bicarbonate => ADP + Carboxybiotin-carboxyl-carrier protein + proton + hydrogenphosphate in the cytosol. biotin-carboxyl-carrier-protein:carbon-dioxide ligase (ADP-forming), encoded by g.1013.peg.320 and g.1013.peg.3528 and g.1013.peg.792 and unknown gene.
- Biocytin + Water => Biotin + L-lysine in the cytosol. Biotinidase (Biotin) (EC 3.5.1.12), encoded by g.1013.peg.1410.
- S-Adenosyl-L-methionine + Malonyl-CoA => S-Adenosyl-L-homocysteine + Malonyl-CoA methyl ester in the cytosol. Malonyl-CoA methyltransferase BioC (EC 2.1.1.197), no gene assigned.
- proton + Malonyl-[acyl-carrier protein] + Malonyl-CoA methyl ester => 3-ketoglutaryl-ACP methyl ester + Carbon dioxide + Coenzyme A in the cytosol. Malonyl-CoA condensation catalyzed by FabH, no gene assigned.
- 3-ketoglutaryl-ACP methyl ester + proton + Nicotinamide adenine dinucleotide phosphate - reduced => 3-hydroxyglutaryl-ACP methyl ester + Nicotinamide adenine dinucleotide phosphate in the cytosol. 3-ketoacyl-ACP-reductase (FabG), no gene assigned.
- 3-hydroxyglutaryl-ACP methyl ester => Enoylglutaryl-ACP methyl ester + Water in the cytosol. 3-hydroxyacyl-ACP-dehydratase (FabZ), no gene assigned.
- Enoylglutaryl-ACP methyl ester + proton + Nicotinamide adenine dinucleotide phosphate - reduced => Glutaryl-ACP methyl ester + Nicotinamide adenine dinucleotide phosphate in the cytosol. Enoyl-ACP-reductase (FabI), no gene assigned.
- Glutaryl-ACP methyl ester + proton + Malonyl-[acyl-carrier protein] => 3-ketopimeloyl-ACP methyl ester + acyl carrier protein + Carbon dioxide in the cytosol. Glutaryl-ACP condensation catalyzed by FabB or FabF, no gene assigned.
- 3-ketopimeloyl-ACP methyl ester + proton + Nicotinamide adenine dinucleotide phosphate - reduced => 3-hydroxypimeloyl-ACP methyl ester + Nicotinamide adenine dinucleotide phosphate in the cytosol. 3-ketoacyl-ACP-reductase (FabG), no gene assigned.
- 3-hydroxypimeloyl-ACP methyl ester => Enoylpimeloyl-ACP methyl ester + Water in the cytosol. 3-hydroxyacyl-ACP-dehydratase (FabZ), no gene assigned.
- Enoylpimeloyl-ACP methyl ester + proton + Nicotinamide adenine dinucleotide phosphate - reduced => Nicotinamide adenine dinucleotide phosphate + Pimeloyl-ACP methyl ester in the cytosol. Enoyl-ACP-reductase (FabI), no gene assigned.
- Water + Pimeloyl-ACP methyl ester => proton + methanol + Pimeloyl-ACP in the cytosol. Cleavage of ester from pimeloyl-ACP methyl ester (BioH) (EC 3.1.1.85), encoded by 349968.5.607_5.peg.

Genes: 349968.5.2791.peg, 349968.3.peg.2552, g.1013.peg.3229, g.1013.peg.320, g.1013.peg.3528, g.1013.peg.792, g.1013.peg.1410, 349968.5.2792.peg, 349968.5.2795.peg, 349968.5.3635.peg, 349968.5.607_5.peg

Subsystem: Biotin metabolism